Organism: Pukyongiella litopenaei. Proteins placed by automatic annotation (unreviewed entries).

Sub-pathway: sulfite from sulfate
Step 1 of 3: sulfate adenylyltransferase (EC 2.7.7.4); adenylyl-sulfate kinase (EC 2.7.1.25). Genes: cysC (C6Y53_12805, A0A2S0MRF9)
  sulfate + ATP + H(+) = adenosine 5'-phosphosulfate + diphosphate [RHEA:18133]
  adenosine 5'-phosphosulfate + ATP = 3'-phosphoadenylyl sulfate + ADP + H(+) [RHEA:24152]

Pathway: hydrogen sulfide biosynthesis (sulfur metabolism) in Pukyongiella litopenaei.
